Organism: Maritimibacter fusiformis. Proteins placed by automatic annotation (unreviewed entries).

Member: 3-hydroxyisobutyrate dehydrogenase (EC 1.1.1.31). Genes: mmsB (FVF75_01190, A0A5D0RMS3)
  3-hydroxy-2-methylpropanoate + NAD(+) = 2-methyl-3-oxopropanoate + NADH + H(+) [RHEA:17681]

Pathway: L-valine degradation (amino-acid degradation) in Maritimibacter fusiformis.
